Organism: Cryobacterium zongtaii. Proteins placed by automatic annotation (unreviewed entries).

Member: assimilatory sulfite reductase (ferredoxin) (EC 1.8.7.1). Genes: C3B61_12200 (A0A2S3ZDV9), C3B61_02765 (A0A2S3ZKJ1)
  hydrogen sulfide + 6 oxidized [2Fe-2S]-[ferredoxin] + 3 H2O = sulfite + 6 reduced [2Fe-2S]-[ferredoxin] + 7 H(+) [RHEA:23132]

Pathway: nitrate reduction (assimilation) (nitrogen metabolism) in Cryobacterium zongtaii.
